Pathway: Alanine, aspartate and glutamate metabolism - Acidianus brierleyi
KEGG pathway abri00250
Organism: Acidianus brierleyi (Prokaryotes > Archaea > Thermoproteota > Acidianus)
Projected from a reference pathway through KEGG orthologs, so not all of it need apply to this organism.
Only part of this genome's gene assignments is listed here.
Class: Metabolism > Amino acid metabolism

[Reactions]
- 4-Aminobutanoate <=> Succinate semialdehyde. 4-Aminobutanoate + 2-Oxoglutarate <=> Succinate semialdehyde + L-Glutamate (R01648, EC 2.6.1.19). Catalysed by 4-aminobutyrate aminotransferase: DFR85_14060.
- L-Glutamate => L-Glutamine. ATP + L-Glutamate + Ammonia <=> ADP + Orthophosphate + L-Glutamine (R00253, EC 6.3.1.2). Catalysed by glutamine synthetase: DFR85_00905, DFR85_02815, glnA (DFR85_10055), DFR85_12500.
- L-Glutamine => Ammonia + L-Glutamate. L-Glutamine + H2O <=> L-Glutamate + Ammonia (R00256, EC 3.5.1.2, 6.3.5.5). Catalysed by carbamoyl-phosphate synthase small subunit: carA (DFR85_09230); phosphoribosylformylglycinamidine synthase subunit PurQ / glutaminase: purQ (DFR85_09280).
- L-Glutamine => Carbamoyl phosphate. 2 ATP + L-Glutamine + HCO3- + H2O <=> 2 ADP + Orthophosphate + L-Glutamate + Carbamoyl phosphate (R00575, EC 6.3.5.5). Catalysed by carbamoyl-phosphate synthase small subunit: carA.
- 2-Oxoglutaramate => 2-Oxoglutarate. 2-Oxoglutaramate + H2O <=> 2-Oxoglutarate + Ammonia (R00269, EC 3.5.1.3). Catalysed by omega-amidase: DFR85_01895.
- L-Glutamine => D-Glucosamine 6-phosphate. L-Glutamine + D-Fructose 6-phosphate <=> L-Glutamate + D-Glucosamine 6-phosphate (R00768, EC 2.6.1.16). Catalysed by glutamine---fructose-6-phosphate transaminase (isomerizing): glmS (DFR85_04205), glmS (DFR85_09955).
- L-Glutamine => 5-Phosphoribosylamine. 5-Phosphoribosylamine + Diphosphate + L-Glutamate <=> L-Glutamine + 5-Phospho-alpha-D-ribose 1-diphosphate + H2O (R01072, EC 2.4.2.14). Catalysed by amidophosphoribosyltransferase: purF (DFR85_09270).
- 2-Oxosuccinamate => Oxaloacetate. 2-Oxosuccinamate + H2O <=> Oxaloacetate + Ammonia (R00348, EC 3.5.1.3). Catalysed by omega-amidase: DFR85_01895.
- L-Aspartate => Oxaloacetate. L-Aspartate + H2O + Oxygen <=> Oxaloacetate + Ammonia + Hydrogen peroxide (R00357, EC 1.4.3.16). Catalysed by L-aspartate oxidase: nadB (DFR85_00945).
- L-Aspartate => N6-(1,2-Dicarboxyethyl)-AMP. GTP + IMP + L-Aspartate <=> GDP + Orthophosphate + N6-(1,2-Dicarboxyethyl)-AMP (R01135, EC 6.3.4.4). Catalysed by adenylosuccinate synthase: DFR85_07645.
- L-Aspartate => N-Carbamoyl-L-aspartate. Carbamoyl phosphate + L-Aspartate <=> Orthophosphate + N-Carbamoyl-L-aspartate (R01397, EC 2.1.3.2). Catalysed by aspartate carbamoyltransferase catalytic subunit: pyrB (DFR85_09355); aspartate carbamoyltransferase regulatory subunit: DFR85_09360.
- N-(L-Arginino)succinate => Fumarate. N-(L-Arginino)succinate <=> Fumarate + L-Arginine (R01086, EC 4.3.2.1). Catalysed by argininosuccinate lyase: argH (DFR85_09235).
